MapMan bin: Solute transport > carrier-mediated transport > CDF superfamily > CDF family > manganese cation transporter (Mn-CDF)
Species: Prasinoderma coloniale
Database: MapMan bin assignment (PLAZA 5.0)
Identifier: 24.2.9.2.2
Parent bin: Solute transport > carrier-mediated transport > CDF superfamily > CDF family

Genes assigned to this bin (1):
- PRCOL_00002887
